L-proline biosynthesis in Rhizobium rosettiformans

Class: Amino-acid biosynthesis. Proteins placed by automatic annotation (unreviewed entries).

Sub-pathway: L-glutamate 5-semialdehyde from L-glutamate
Step 1 of 2: glutamate 5-kinase (EC 2.7.2.11). Genes: proB (HNR26_001633, A0A7W8HNZ1)
  L-glutamate + ATP = L-glutamyl 5-phosphate + ADP [RHEA:14877]
Step 2 of 2: glutamate-5-semialdehyde dehydrogenase (EC 1.2.1.41). Genes: proA (HNR26_001632, A0A7W8HNW2)
  L-glutamate 5-semialdehyde + phosphate + NADP(+) = L-glutamyl 5-phosphate + NADPH + H(+) [RHEA:19541]

Sub-pathway: L-proline from L-glutamate 5-semialdehyde
Step 1 of 1: pyrroline-5-carboxylate reductase (EC 1.5.1.2). Genes: proC (HNR26_002888, A0A7W8HT90)
  L-proline + NAD(+) = (S)-1-pyrroline-5-carboxylate + NADH + 2 H(+) [RHEA:14105]
  L-proline + NADP(+) = (S)-1-pyrroline-5-carboxylate + NADPH + 2 H(+) [RHEA:14109]
